Galactose metabolism in Neomonachus schauinslandi

Class: Carbohydrate metabolism. Proteins placed by automatic annotation (unreviewed entries).

Member: aldose 1-epimerase (EC 5.1.3.3). Genes: GALM (A0A2Y9HTM6)
  alpha-D-glucose = beta-D-glucose [RHEA:10264]
  alpha-D-galactose = beta-D-galactose [RHEA:28675]
Member: UDP-glucose--hexose-1-phosphate uridylyltransferase (EC 2.7.7.12). Genes: GALT (A0A2Y9H5L5)
  alpha-D-galactose 1-phosphate + UDP-alpha-D-glucose = alpha-D-glucose 1-phosphate + UDP-alpha-D-galactose [RHEA:13989]
Member: UDP-glucose 4-epimerase (EC 5.1.3.2); UDP-N-acetylglucosamine 4-epimerase (EC 5.1.3.7). Genes: GALE (A0A2Y9GKV6)
  UDP-alpha-D-glucose = UDP-alpha-D-galactose [RHEA:22168]
  UDP-N-acetyl-alpha-D-glucosamine = UDP-N-acetyl-alpha-D-galactosamine [RHEA:20517]
